Organism: Physcomitrium patens
Source: MapMan bin assignment (PLAZA 5.0)

Nitrate system (12):
- LOC112273995 (high-affinity nitrate transporter-activating protein 2.1)
- LOC112274787 (high-affinity nitrate transporter-activating protein 2.1)
- LOC112274839 (high-affinity nitrate transporter 2.1)
- LOC112275140 (high-affinity nitrate transporter 2.1)
- LOC112275245 (high-affinity nitrate transporter 2.1)
- LOC112275246 (high-affinity nitrate transporter 2.1)
- LOC112284933 (high-affinity nitrate transporter 2.1)
- LOC112293235 (high-affinity nitrate transporter 2.1)
- LOC112294988 (high-affinity nitrate transporter-activating protein 2.1)
- LOC112295794 (high-affinity nitrate transporter 2.1)
- LOC112295867 (high-affinity nitrate transporter 2.1)
- LOC112295869 (high-affinity nitrate transporter 2.1)

Nitrate (5):
LOC112287872, LOC112287210, LOC112291496, LOC112278473, LOC112293556

Ammonium (10):
LOC112295369, LOC112291706, LOC112286024, LOC112295368, LOC112287561, LOC112283025, LOC112274268, LOC112284730, LOC112274118, LOC112293678

Glutamate deamination (9):
LOC112279171, LOC112279624, LOC112285868, LOC112286863, LOC112290116, LOC112291339, Pp3c19_11670, Pp3c4_7960, Pp3c4_7965

Aspartate aminotransferase (5):
Pp3c10_1870 Pp3c21_13720 LOC112289009 Pp3c21_13723 LOC112290797

MapMan bin: Nutrient uptake > nitrogen assimilation
Identifier: 25.1
Parent bin: Nutrient uptake
Child terms with annotated genes: Nutrient uptake > nitrogen assimilation > nitrate uptake system (12); Nutrient uptake > nitrogen assimilation > nitrate assimilation (5); Nutrient uptake > nitrogen assimilation > ammonium assimilation (10); Nutrient uptake > nitrogen assimilation > glutamate deamination (9); Nutrient uptake > nitrogen assimilation > aspartate aminotransferase (5)
